# Vesicle trafficking > post-Golgi trafficking > clathrin coated vesicle (CCV) machinery

Organism: Lotus japonicus
Source: MapMan bin assignment (PLAZA 5.0)

Vesicle trafficking > post-Golgi trafficking > clathrin coated vesicle (CCV) machinery > clathrin triskelion structure (7):
Lj6g0013068, Lj6g0002128, Lj3g0016603, Lj3g0006543, Lj4g0024126, LjContig00357g0009242, Lj6g0021217

Vesicle trafficking > post-Golgi trafficking > clathrin coated vesicle (CCV) machinery > AP-1 trans-Golgi network cargo adaptor complex (6):
- Lj2g0006132
- Lj2g0010189
- Lj3g0022998
- Lj4g0003507
- LjContig00081g0016688
- LjContig00564g0009090

Vesicle trafficking > post-Golgi trafficking > clathrin coated vesicle (CCV) machinery > AP-2 cargo adaptor complex (4):
Lj5g0003940, Lj3g0021930, Lj2g0001606, Lj3g0022998

Vesicle trafficking > post-Golgi trafficking > clathrin coated vesicle (CCV) machinery > AP-3 cargo adaptor complex (4):
Lj1g0003590, LjContig00141g0003376, Lj6g0007940, Lj1g0014876

Vesicle trafficking > post-Golgi trafficking > clathrin coated vesicle (CCV) machinery > AP-4 vacuole cargo adaptor complex (6):
Lj1g0009159, Lj1g0012670, LjContig00408g0002388, Lj4g0001871, Lj2g0010400, Lj4g0006741

Vesicle trafficking > post-Golgi trafficking > clathrin coated vesicle (CCV) machinery > AP-5 cargo adaptor complex (3):
- Lj3g0004396
- Lj3g0015245
- Lj4g0021299

Vesicle trafficking > post-Golgi trafficking > clathrin coated vesicle (CCV) machinery > TPLATE cargo co-adaptor complex (10):
Lj2g0013536 Lj1g0018894 Lj4g0013239 Lj4g0022564 Lj3g0000080 Lj1g0026129 LjContig00081g0008818 Lj1g0018381 Lj1g0000655 Lj4g0002190

Vesicle trafficking > post-Golgi trafficking > clathrin coated vesicle (CCV) machinery > CCV accessory factor activities (18):
- Lj4g0010872
- Lj4g0015326
- Lj4g0001893
- Lj2g0024909
- Lj5g0013653
- Lj5g0018160
- Lj1g0012266
- Lj6g0026443
- Lj4g0003152
- Lj6g0008759
- Lj3g0012728
- Lj1g0012117
- Lj2g0015127
- Lj6g0022252
- Lj6g0024154
- Lj4g0022235
- Lj1g0006269
- Lj4g0024151

Vesicle trafficking > post-Golgi trafficking > clathrin coated vesicle (CCV) machinery > CCV plasma membrane detachment (2):
Lj3g0021427 Lj4g0009625

Identifier: 22.3.1
Parent bin: Vesicle trafficking > post-Golgi trafficking
Child terms with annotated genes: Vesicle trafficking > post-Golgi trafficking > clathrin coated vesicle (CCV) machinery > clathrin triskelion structure (7); Vesicle trafficking > post-Golgi trafficking > clathrin coated vesicle (CCV) machinery > AP-1 trans-Golgi network cargo adaptor complex (6); Vesicle trafficking > post-Golgi trafficking > clathrin coated vesicle (CCV) machinery > AP-2 cargo adaptor complex (4); Vesicle trafficking > post-Golgi trafficking > clathrin coated vesicle (CCV) machinery > AP-3 cargo adaptor complex (4); Vesicle trafficking > post-Golgi trafficking > clathrin coated vesicle (CCV) machinery > AP-4 vacuole cargo adaptor complex (6); Vesicle trafficking > post-Golgi trafficking > clathrin coated vesicle (CCV) machinery > AP-5 cargo adaptor complex (3); Vesicle trafficking > post-Golgi trafficking > clathrin coated vesicle (CCV) machinery > TPLATE cargo co-adaptor complex (10); Vesicle trafficking > post-Golgi trafficking > clathrin coated vesicle (CCV) machinery > CCV accessory factor activities (18); Vesicle trafficking > post-Golgi trafficking > clathrin coated vesicle (CCV) machinery > CCV plasma membrane detachment (2)
